FMN biosynthesis in Bison bison bison

Class: Cofactor biosynthesis. Proteins placed by automatic annotation (unreviewed entries).

Sub-pathway: FMN from riboflavin (ATP route)
Step 1 of 1: riboflavin kinase (EC 2.7.1.26). Genes: RFK (A0A6P3HXG6)
  riboflavin + ATP = FMN + ADP + H(+) [RHEA:14357]
